One subsystem of AGORA2 Blastococcus massiliensis AP3, a genome-scale metabolic model of Blastococcus massiliensis AP3, version 2.01: 14 reactions and 14 genes.

1. Adenosylhomocysteinase, EC 3.3.1.1
   S-Adenosyl-L-homocysteine + H2O <-> Adenosine + L-homocysteine  (cytosol)
   Genes: g.208017.CDS.2383
   MetaNetX MNXR578

2. O-Acetyl-L-homoserine acetate-lyase, EC 2.5.1.49
   O-Acetyl-L-homoserine + Reduced thioredoxin + thiosulfate(2-) <-> Acetate + H+ + L-homocysteine + Sulfite + Oxidized thioredoxin  (cytosol)
   Genes: g.208017.CDS.2308
   MetaNetX MNXR93985

3. Cystathionine Beta-Synthase, EC 4.2.1.22
   L-homocysteine + L-serine -> L-cystathionine + H2O  (cytosol)
   Genes: g.208017.CDS.1357 or g.208017.CDS.1357
   Rhea 10115; KEGG R01290; MetaNetX MNXR97019

4. Cystathionine G-Lyase, EC 4.4.1.1
   L-cystathionine + H2O -> 2-Oxobutanoate + L-cysteine + Ammonium  (cytosol)
   Genes: g.208017.CDS.1302 or g.208017.CDS.1334
   Rhea 14008; KEGG R01001; MetaNetX MNXR97012

5. Cysteine Desulfhydrase, EC 4.4.1.1
   L-cysteine + H2O -> Hydrogen sulfide + Ammonium + Pyruvate  (cytosol)
   Genes: g.208017.CDS.1334 or g.208017.CDS.1302
   MetaNetX MNXR82085

6. O-acetylhomoserine (thiol)-lyase, EC 2.5.1.49
   O-Acetyl-L-homoserine + Hydrogen sulfide -> Acetate + H+ + L-homocysteine  (cytosol)
   Genes: g.208017.CDS.2308
   MetaNetX MNXR30666

7. Methionine Synthase, EC 2.1.1.13
   5-Methyltetrahydrofolate + L-homocysteine -> H+ + L-methionine + 5,6,7,8-Tetrahydrofolate  (cytosol)
   Genes: g.208017.CDS.2350
   Rhea 11175; KEGG R00946; MetaNetX MNXR101481

8. Methionine Adenosyltransferase, EC 2.5.1.6
   ATP + H2O + L-methionine -> S-Adenosyl-L-methionine + phosphate + Diphosphate  (cytosol)
   Genes: g.208017.CDS.628
   Rhea 21083; KEGG R00177; MetaNetX MNXR101407

9. L-methionine-S-oxide reductase, reversible, EC 1.8.4.13, 1.8.4.14
   L-Methionine Sulfoxide + Reduced thioredoxin <-> H2O + L-methionine + Oxidized thioredoxin  (cytosol)
   Genes: g.208017.CDS.3084
   MetaNetX MNXR83306

10. cysteine synthase, EC 2.5.1.47
   O-Acetyl-L-serine + Hydrogen sulfide -> Acetate + L-cysteine + H+  (cytosol)
   Genes: g.208017.CDS.646 or g.208017.CDS.1221
   MetaNetX MNXR30965

11. O-succinylhomoserine lyase (H2S), irreversible, EC 4.2.99.9
   Hydrogen sulfide + O-Succinyl-L-homoserine -> H+ + L-homocysteine + Succinate  (cytosol)
   Genes: g.208017.CDS.2308
   MetaNetX MNXR32404

12. homoserine O-trans-acetylase, EC 2.3.1.31
   Acetyl-CoA + L-homoserine <-> O-Acetyl-L-homoserine + CoA  (cytosol)
   Genes: g.208017.CDS.2749 or g.208017.CDS.795
   MetaNetX MNXR3046

13. 3-Mercaptolactate:NAD+ Oxidoreductase, EC 1.1.1.27
   3-Mercaptolactate + NAD+ <-> H+ + 3-mercaptopyruvate + NADH  (cytosol)
   Genes: g.208017.CDS.66
   MetaNetX MNXR69411

14. RE3009C
   Phosphoadenosine phosphosulfate + Reduced thioredoxin -> 2 H+ + adenosine 3,5-bismonophosphate(4-) + Sulfite + Oxidized thioredoxin  (cytosol)
   Genes: g.208017.CDS.1690 and g.208017.CDS.1690
   MetaNetX MNXR83571

Genes: g.208017.CDS.2383, g.208017.CDS.2308, g.208017.CDS.1334, g.208017.CDS.1302, g.208017.CDS.646, g.208017.CDS.1221, g.208017.CDS.1357, g.208017.CDS.2749, g.208017.CDS.795, g.208017.CDS.66, g.208017.CDS.628, g.208017.CDS.2350, g.208017.CDS.3084, g.208017.CDS.1690

Subsystem: Methionine and cysteine metabolism